Glycogen degradation in Dickeya dadantii 3937

Class: Glycan degradation. Proteins placed by automatic annotation (unreviewed entries).

Other members. Genes: glgX (Dda3937_00331, E0SJV7)
